Protein neddylation in Steinernema carpocapsae

Class: Protein modification. Proteins placed by automatic annotation (unreviewed entries).

Other members. Genes: L596_024055 (A0A4U5MFK3), L596_019146 (A0A4U5N865)
